A KEGG organism pathway
Organism: Metapseudomonas resinovorans (Prokaryotes > Bacteria > other Gammaproteobacteria > Metapseudomonas)
Projected from a reference pathway through KEGG orthologs, so not all of it need apply to this organism.

## Reaction sequence 1
(1) 5-Phospho-alpha-D-ribose 1-diphosphate + L-Glutamine => 5-Phosphoribosylamine. 5-Phosphoribosylamine + Diphosphate + L-Glutamate <=> L-Glutamine + 5-Phospho-alpha-D-ribose 1-diphosphate + H2O (R01072, EC 2.4.2.14). Catalysed by amidophosphoribosyltransferase: purF (PCA10_20190).
(2) 5-Phosphoribosylamine => 5'-Phosphoribosylglycinamide. ATP + 5-Phosphoribosylamine + Glycine <=> ADP + Orthophosphate + 5'-Phosphoribosylglycinamide (R04144, EC 6.3.4.13). Catalysed by phosphoribosylamine---glycine ligase: purD (PCA10_51010).
(3) 5'-Phosphoribosylglycinamide => 5'-Phosphoribosyl-N-formylglycinamide. 10-Formyltetrahydrofolate + 5'-Phosphoribosylglycinamide <=> Tetrahydrofolate + 5'-Phosphoribosyl-N-formylglycinamide (R04325, EC 2.1.2.2). Catalysed by phosphoribosylglycinamide formyltransferase 1: purN (PCA10_44530). Alternatively: Formate + ATP + 5'-Phosphoribosylglycinamide <=> ADP + Orthophosphate + 5'-Phosphoribosyl-N-formylglycinamide (R06974, EC 6.3.1.21). Catalysed by phosphoribosylglycinamide formyltransferase 2: purT (PCA10_46360).
(4) 5'-Phosphoribosyl-N-formylglycinamide => 2-(Formamido)-N1-(5'-phosphoribosyl)acetamidine. ATP + 5'-Phosphoribosyl-N-formylglycinamide + L-Glutamine + H2O <=> ADP + Orthophosphate + 2-(Formamido)-N1-(5'-phosphoribosyl)acetamidine + L-Glutamate (R04463, EC 6.3.5.3). Catalysed by phosphoribosylformylglycinamidine synthase: purL (PCA10_11640).
(5) 2-(Formamido)-N1-(5'-phosphoribosyl)acetamidine => Aminoimidazole ribotide. ATP + 2-(Formamido)-N1-(5'-phosphoribosyl)acetamidine <=> ADP + Orthophosphate + Aminoimidazole ribotide (R04208, EC 6.3.3.1). Catalysed by phosphoribosylformylglycinamidine cyclo-ligase: purM (PCA10_44520).
(6) Aminoimidazole ribotide => 5-Carboxyamino-1-(5-phospho-D-ribosyl)imidazole. ATP + Aminoimidazole ribotide + HCO3- <=> ADP + Orthophosphate + 5-Carboxyamino-1-(5-phospho-D-ribosyl)imidazole (R07404, EC 6.3.4.18). Catalysed by 5-(carboxyamino)imidazole ribonucleotide synthase: purK (PCA10_55820).
(7) 5-Carboxyamino-1-(5-phospho-D-ribosyl)imidazole <=> 1-(5-Phospho-D-ribosyl)-5-amino-4-imidazolecarboxylate (R07405, EC 5.4.99.18). Catalysed by 5-(carboxyamino)imidazole ribonucleotide mutase: purE (PCA10_55830).
(8) 1-(5-Phospho-D-ribosyl)-5-amino-4-imidazolecarboxylate <=> 1-(5'-Phosphoribosyl)-5-amino-4-(N-succinocarboxamide)-imidazole. ATP + 1-(5-Phospho-D-ribosyl)-5-amino-4-imidazolecarboxylate + L-Aspartate <=> ADP + Orthophosphate + 1-(5'-Phosphoribosyl)-5-amino-4-(N-succinocarboxamide)-imidazole (R04591, EC 6.3.2.6). Catalysed by phosphoribosylaminoimidazole-succinocarboxamide synthase: purC (PCA10_44070).
(9) 1-(5'-Phosphoribosyl)-5-amino-4-(N-succinocarboxamide)-imidazole <=> 1-(5'-Phosphoribosyl)-5-amino-4-imidazolecarboxamide. 1-(5'-Phosphoribosyl)-5-amino-4-(N-succinocarboxamide)-imidazole <=> Fumarate + 1-(5'-Phosphoribosyl)-5-amino-4-imidazolecarboxamide (R04559, EC 4.3.2.2). Catalysed by adenylosuccinate lyase: purB (PCA10_25050).
(10) 1-(5'-Phosphoribosyl)-5-amino-4-imidazolecarboxamide => 1-(5'-Phosphoribosyl)-5-formamido-4-imidazolecarboxamide. 10-Formyltetrahydrofolate + 1-(5'-Phosphoribosyl)-5-amino-4-imidazolecarboxamide <=> Tetrahydrofolate + 1-(5'-Phosphoribosyl)-5-formamido-4-imidazolecarboxamide (R04560, EC 2.1.2.3). Catalysed by phosphoribosylaminoimidazolecarboxamide formyltransferase / IMP cyclohydrolase: purH (PCA10_51000).
(11) 1-(5'-Phosphoribosyl)-5-formamido-4-imidazolecarboxamide <=> IMP. IMP + H2O <=> 1-(5'-Phosphoribosyl)-5-formamido-4-imidazolecarboxamide (R01127, EC 3.5.4.10). Catalysed by phosphoribosylaminoimidazolecarboxamide formyltransferase / IMP cyclohydrolase: purH.

## Reaction sequence 2 (genes listed for only part of it)
(1) AMP => IMP. Reaction R00181. No gene is listed for this step.
(2) IMP => Inosine. IMP + H2O <=> Inosine + Orthophosphate (R01126, EC 3.1.3.5, 3.1.3.-). Catalysed by 5'-nucleotidase: PCA10_32920; 5'/3'-nucleotidase: PCA10_12300, surE (PCA10_45060); GMP/IMP 5'-nucleotidase: PCA10_53960.
(3) From the substrate of step 1: AMP => Adenosine. AMP + H2O <=> Adenosine + Orthophosphate (R00183, EC 3.1.3.5). Catalysed by 5'-nucleotidase: PCA10_32920; 5'/3'-nucleotidase: PCA10_12300, surE.
(4) Adenosine => Inosine. Adenosine + H2O <=> Inosine + Ammonia (R01560, EC 3.5.4.4). Catalysed by purine-nucleoside/S-methyl-5'-thioadenosine phosphorylase / adenosine deaminase: PCA10_09480.
(5) Inosine <=> Hypoxanthine. Inosine + Orthophosphate <=> Hypoxanthine + alpha-D-Ribose 1-phosphate (R01863, EC 2.4.2.1). Catalysed by purine-nucleoside/S-methyl-5'-thioadenosine phosphorylase / adenosine deaminase: PCA10_09480; purine/pyrimidine-nucleoside phosphorylase: PCA10_21510.
(6) Hypoxanthine => Xanthine. Hypoxanthine + NAD+ + H2O <=> Xanthine + NADH + H+ (R01768, EC 1.17.1.4). Catalysed by xanthine dehydrogenase small subunit: xdhA (PCA10_19320); xanthine dehydrogenase large subunit: xdhB (PCA10_19310).
(7) Xanthine => Urate. Xanthine + NAD+ + H2O <=> Urate + NADH + H+ (R02103, EC 1.17.1.4). Catalysed by xanthine dehydrogenase small subunit: xdhA; xanthine dehydrogenase large subunit: xdhB.

## Reaction sequence 3
(1) IMP => Xanthosine 5'-phosphate. IMP + NAD+ + H2O <=> Xanthosine 5'-phosphate + NADH + H+ (R01130, EC 1.1.1.205). Catalysed by IMP dehydrogenase: guaB (PCA10_11580).
(2) Xanthosine 5'-phosphate => GMP. ATP + Xanthosine 5'-phosphate + Ammonia <=> AMP + Diphosphate + GMP (R01230, EC 6.3.5.2). Catalysed by GMP synthase (glutamine-hydrolysing): guaA (PCA10_11590), PCA10_22450, PCA10_49540. Alternatively: ATP + Xanthosine 5'-phosphate + L-Glutamine + H2O <=> AMP + Diphosphate + GMP + L-Glutamate (R01231, EC 6.3.5.2). Catalysed by GMP synthase (glutamine-hydrolysing): guaA, PCA10_22450, PCA10_49540.
(3) GMP <=> GDP. ATP + GMP <=> ADP + GDP (R00332, EC 2.7.4.8). Catalysed by guanylate kinase: gmk (PCA10_55330).
(4) GDP <=> GTP. ATP + GDP <=> ADP + GTP (R00330, EC 2.7.4.6). Catalysed by nucleoside-diphosphate kinase: ndk (PCA10_11410).

## Reaction sequence 4
(1) IMP => N6-(1,2-Dicarboxyethyl)-AMP. GTP + IMP + L-Aspartate <=> GDP + Orthophosphate + N6-(1,2-Dicarboxyethyl)-AMP (R01135, EC 6.3.4.4). Catalysed by adenylosuccinate synthase: purA (PCA10_51760).
(2) N6-(1,2-Dicarboxyethyl)-AMP => AMP. N6-(1,2-Dicarboxyethyl)-AMP <=> Fumarate + AMP (R01083, EC 4.3.2.2). Catalysed by adenylosuccinate lyase: purB.
(3) AMP <=> ADP. ATP + AMP <=> 2 ADP (R00127, EC 2.7.4.3). Catalysed by adenylate kinase: adk (PCA10_45710).
(4) ADP <=> ATP. ATP + NDP <=> ADP + Nucleoside triphosphate (R00331, EC 2.7.4.6). Catalysed by nucleoside-diphosphate kinase: ndk.

## Reaction sequence 5
(1) ADP => dADP. dADP + Thioredoxin disulfide + H2O <=> Thioredoxin + ADP (R02017, EC 1.17.4.1). Catalysed by ribonucleoside-diphosphate reductase alpha chain: nrdJa (PCA10_00690), nrdA (PCA10_17990); ribonucleoside-diphosphate reductase beta chain: nrdB (PCA10_17980).
(2) dADP <=> dATP. ATP + dADP <=> ADP + dATP (R01137, EC 2.7.4.6). Catalysed by nucleoside-diphosphate kinase: ndk.
(3) New starting compound: GDP => dGDP. dGDP + Thioredoxin disulfide + H2O <=> GDP + Thioredoxin (R02019, EC 1.17.4.1). Catalysed by ribonucleoside-diphosphate reductase alpha chain: nrdJa, nrdA; ribonucleoside-diphosphate reductase beta chain: nrdB.
(4) dGDP <=> dGTP. ATP + dGDP <=> ADP + dGTP (R01857, EC 2.7.4.6). Catalysed by nucleoside-diphosphate kinase: ndk.
(5) New starting compound: CDP => dCDP. dCDP + Thioredoxin disulfide + H2O <=> Thioredoxin + CDP (R02024, EC 1.17.4.1). Catalysed by ribonucleoside-diphosphate reductase alpha chain: nrdJa, nrdA; ribonucleoside-diphosphate reductase beta chain: nrdB.
(6) dCDP => dCTP. ATP + dCDP <=> ADP + dCTP (R02326, EC 2.7.4.6). Catalysed by nucleoside-diphosphate kinase: ndk.
(7) New starting compound: UDP => dUDP. dUDP + Thioredoxin disulfide + H2O <=> Thioredoxin + UDP (R02018, EC 1.17.4.1). Catalysed by ribonucleoside-diphosphate reductase alpha chain: nrdJa, nrdA; ribonucleoside-diphosphate reductase beta chain: nrdB.
(8) dUDP => dUTP. ATP + dUDP <=> ADP + dUTP (R02331, EC 2.7.4.6). Catalysed by nucleoside-diphosphate kinase: ndk.

## Reaction sequence 6
(1) GMP => Guanosine. GMP + H2O <=> Guanosine + Orthophosphate (R01227, EC 3.1.3.5, 3.1.3.-). Catalysed by 5'-nucleotidase: PCA10_32920; 5'/3'-nucleotidase: PCA10_12300, surE; GMP/IMP 5'-nucleotidase: PCA10_53960.
(2) Guanosine <=> Guanine. Guanosine + Orthophosphate <=> Guanine + alpha-D-Ribose 1-phosphate (R02147, EC 2.4.2.1). Catalysed by purine-nucleoside/S-methyl-5'-thioadenosine phosphorylase / adenosine deaminase: PCA10_09480; purine/pyrimidine-nucleoside phosphorylase: PCA10_21510.
(3) Guanine => Xanthine. Guanine + H2O <=> Xanthine + Ammonia (R01676, EC 3.5.4.3). Catalysed by guanine deaminase: guaD (PCA10_19290), guaD (PCA10_32210), PCA10_36140.
(4) Xanthine => Urate. Reaction R02103 (xdhA, xdhB), as in step 7 of reaction sequence 2.

## Reaction sequence 7 (genes listed for only part of it)
(1) Xanthine => Urate. Reaction R02103 (xdhA, xdhB), as in step 7 of reaction sequence 2.
(2) Urate => 5-Hydroxyisourate. Reaction R02106 or R09514. No gene is listed for this step.
(3) 5-Hydroxyisourate => 5-Hydroxy-2-oxo-4-ureido-2,5-dihydro-1H-imidazole-5-carboxylate. 5-Hydroxyisourate + H2O <=> 5-Hydroxy-2-oxo-4-ureido-2,5-dihydro-1H-imidazole-5-carboxylate (R06601, EC 3.5.2.17). Catalysed by 5-hydroxyisourate hydrolase: PCA10_19260, PCA10_36150, PCA10_36160.
(4) 5-Hydroxy-2-oxo-4-ureido-2,5-dihydro-1H-imidazole-5-carboxylate => (S)-Allantoin. 5-Hydroxy-2-oxo-4-ureido-2,5-dihydro-1H-imidazole-5-carboxylate <=> (S)-Allantoin + CO2 (R06604, EC 4.1.1.97). Catalysed by 2-oxo-4-hydroxy-4-carboxy-5-ureidoimidazoline decarboxylase: PCA10_19240, PCA10_36190.
(5) (S)-Allantoin <=> Allantoate. (S)-Allantoin + H2O <=> Allantoate (R02425, EC 3.5.2.5). Catalysed by allantoinase: PCA10_19250, PCA10_24150.
(6) Allantoate <=> Urea. Reaction R02422. No gene is listed for this step.

## Further reactions
* D-Ribose 5-phosphate => 5-Phospho-alpha-D-ribose 1-diphosphate. ATP + D-Ribose 5-phosphate <=> AMP + 5-Phospho-alpha-D-ribose 1-diphosphate (R01049, EC 2.7.6.1). Catalysed by ribose-phosphate pyrophosphokinase: prs (PCA10_48310).
* 1-(5'-Phosphoribosyl)-5-amino-4-imidazolecarboxamide <=> 5-Amino-4-imidazolecarboxyamide. 1-(5'-Phosphoribosyl)-5-amino-4-imidazolecarboxamide + Diphosphate <=> 5-Amino-4-imidazolecarboxyamide + 5-Phospho-alpha-D-ribose 1-diphosphate (R04378, EC 2.4.2.7). Catalysed by adenine phosphoribosyltransferase: apt (PCA10_38500).
* AMP => Adenine. AMP + H2O <=> Adenine + D-Ribose 5-phosphate (R00182, EC 3.2.2.4). Catalysed by AMP nucleosidase: amn (PCA10_08250); pyrimidine/purine-5'-nucleotide nucleosidase: PCA10_43770.
* Adenine => Hypoxanthine. Adenine + H2O <=> Hypoxanthine + Ammonia (R01244, EC 3.5.4.2). Catalysed by adenine deaminase: PCA10_50300.
* Hypoxanthine => IMP. IMP + Diphosphate <=> Hypoxanthine + 5-Phospho-alpha-D-ribose 1-diphosphate (R01132, EC 2.4.2.8). Catalysed by hypoxanthine phosphoribosyltransferase: PCA10_48110.
* dAMP <=> dADP. ATP + dAMP <=> ADP + dADP (R01547, EC 2.7.4.3). Catalysed by adenylate kinase: adk.
* dAMP <=> Deoxyadenosine. dAMP + H2O <=> Deoxyadenosine + Orthophosphate (R02088, EC 3.1.3.5). Catalysed by 5'-nucleotidase: PCA10_32920; 5'/3'-nucleotidase: PCA10_12300, surE.
* AMP <=> Adenine. AMP + Diphosphate <=> Adenine + 5-Phospho-alpha-D-ribose 1-diphosphate (R00190, EC 2.4.2.7). Catalysed by adenine phosphoribosyltransferase: apt.
* Adenosine <=> Adenine. Adenosine + Orthophosphate <=> Adenine + alpha-D-Ribose 1-phosphate (R01561, EC 2.4.2.1). Catalysed by purine-nucleoside/S-methyl-5'-thioadenosine phosphorylase / adenosine deaminase: PCA10_09480; purine/pyrimidine-nucleoside phosphorylase: PCA10_21510.
* Xanthine => Xanthosine 5'-phosphate. Xanthosine 5'-phosphate + Diphosphate <=> Xanthine + 5-Phospho-alpha-D-ribose 1-diphosphate (R02142, EC 2.4.2.22, 2.4.2.8). Catalysed by hypoxanthine phosphoribosyltransferase: PCA10_48110; xanthine phosphoribosyltransferase: xpt (PCA10_55060).
* Xanthosine 5'-phosphate => Xanthosine. Xanthosine 5'-phosphate + H2O <=> Xanthosine + Orthophosphate (R02719, EC 3.1.3.5). Catalysed by 5'-nucleotidase: PCA10_32920; 5'/3'-nucleotidase: PCA10_12300, surE.
* Xanthosine <=> Xanthine. Xanthosine + Orthophosphate <=> Xanthine + alpha-D-Ribose 1-phosphate (R02297, EC 2.4.2.1). Catalysed by purine/pyrimidine-nucleoside phosphorylase: PCA10_21510.
* (S)-Allantoin <=> (R)(-)-Allantoin (R03925, EC 5.1.99.3). Catalysed by allantoin racemase: PCA10_05200.
* (S)-Ureidoglycine => (S)-Ureidoglycolate. (S)-Ureidoglycine + H2O <=> (S)-Ureidoglycolate + Ammonia (R05554, EC 3.5.3.26). Catalysed by (S)-ureidoglycine aminohydrolase: PCA10_17790.
* (S)-Ureidoglycolate <=> Urea + Glyoxylate. (S)-Ureidoglycolate <=> Glyoxylate + Urea (R00776, EC 4.3.2.3). Catalysed by ureidoglycolate lyase: allA (PCA10_19230).
* Urea => HCO3- + Ammonia. Urea + 2 H2O <=> HCO3- + 2 Ammonia (R13420, EC 3.5.1.5). Catalysed by urease subunit alpha: ureC (PCA10_51170); urease subunit beta: ureB (PCA10_51160); urease subunit gamma: ureA (PCA10_51140).
* Carbamoyl phosphate => HCO3- + Ammonia. ATP + Ammonia + HCO3- <=> ADP + Carbamoyl phosphate + H2O (R00150, EC 2.7.2.2). Catalysed by carbamate kinase: arcC (PCA10_53920).
* P1,P4-Bis(5'-adenosyl)tetraphosphate => ADP. P1,P4-Bis(5'-adenosyl)tetraphosphate + H2O <=> 2 ADP (R00125, EC 3.6.1.41). Catalysed by bis(5'-nucleosyl)-tetraphosphatase (symmetrical): apaH (PCA10_05370).
* ATP => AMP. ATP + H2O <=> AMP + Diphosphate (R00087, EC 3.6.1.9). Catalysed by nucleoside triphosphate diphosphatase: mazG (PCA10_44570).
* ATP => 3',5'-Cyclic AMP. ATP <=> 3',5'-Cyclic AMP + Diphosphate (R00089, EC 4.6.1.1). Catalysed by adenylate cyclase: cyaB (PCA10_39440); adenylate cyclase, class 1: cyaA (PCA10_54830).
* 3',5'-Cyclic AMP => AMP. 3',5'-Cyclic AMP + H2O <=> AMP (R00191, EC 3.1.4.53). Catalysed by 3',5'-cyclic-AMP phosphodiesterase: cpdA (PCA10_52060).
* Guanine => GMP. GMP + Diphosphate <=> Guanine + 5-Phospho-alpha-D-ribose 1-diphosphate (R01229, EC 2.4.2.22, 2.4.2.8). Catalysed by hypoxanthine phosphoribosyltransferase: PCA10_48110; xanthine phosphoribosyltransferase: xpt.
* dGTP => dGMP. dGTP + H2O <=> dGMP + Diphosphate (R01855, EC 3.6.1.-). Catalysed by XTP/dITP diphosphohydrolase: rdgB (PCA10_02810).
* dGMP <=> Deoxyguanosine. dGMP + H2O <=> Deoxyguanosine + Orthophosphate (R01968, EC 3.1.3.5). Catalysed by 5'-nucleotidase: PCA10_32920; 5'/3'-nucleotidase: PCA10_12300, surE.
* dGMP <=> dGDP. ATP + dGMP <=> ADP + dGDP (R02090, EC 2.7.4.8). Catalysed by guanylate kinase: gmk.
* N6-Succino-2-amino-2'-deoxyadenylate => dZMP. N6-Succino-2-amino-2'-deoxyadenylate <=> dZMP + Fumarate (R12851, EC 4.3.2.2). Catalysed by adenylosuccinate lyase: purB.
* dZMP => dZDP. dZMP + ATP <=> dZDP + ADP (R12852, EC 2.7.4.8). Catalysed by guanylate kinase: gmk.
* dZDP => dZTP. dZDP + ATP <=> dZTP + ADP (R12853, EC 2.7.4.6). Catalysed by nucleoside-diphosphate kinase: ndk.
* dGTP => Deoxyguanosine. dGTP + H2O <=> Deoxyguanosine + Triphosphate (R01856, EC 3.1.5.1). Catalysed by dGTPase: PCA10_20750.
* GTP => GMP. GTP + H2O <=> GMP + Diphosphate (R00426, EC 3.6.1.9). Catalysed by nucleoside triphosphate diphosphatase: mazG.
* GTP => Guanosine 3'-diphosphate 5'-triphosphate. ATP + GTP <=> AMP + Guanosine 3'-diphosphate 5'-triphosphate (R00429, EC 2.7.6.5). Catalysed by GTP pyrophosphokinase: relA (PCA10_44580); GTP diphosphokinase / guanosine-3',5'-bis(diphosphate) 3'-diphosphatase: spoT (PCA10_55350).
* Guanosine 3'-diphosphate 5'-triphosphate <=> Guanosine 3',5'-bis(diphosphate). Guanosine 3'-diphosphate 5'-triphosphate + H2O <=> Guanosine 3',5'-bis(diphosphate) + Orthophosphate (R03409, EC 3.6.1.11, 3.6.1.40). Catalysed by exopolyphosphatase / guanosine-5'-triphosphate,3'-diphosphate pyrophosphatase: PCA10_30630, ppx (PCA10_54560).
* Guanosine 3',5'-bis(diphosphate) <=> GDP. Guanosine 3',5'-bis(diphosphate) + H2O <=> GDP + Diphosphate (R00336, EC 3.1.7.2). Catalysed by GTP diphosphokinase / guanosine-3',5'-bis(diphosphate) 3'-diphosphatase: spoT.
* GTP => 3',5'-Cyclic GMP. GTP <=> 3',5'-Cyclic GMP + Diphosphate (R00434, EC 4.6.1.1). Catalysed by adenylate cyclase: cyaB; adenylate cyclase, class 1: cyaA.
* IDP <=> ITP. ATP + IDP <=> ADP + ITP (R00722, EC 2.7.4.6). Catalysed by nucleoside-diphosphate kinase: ndk.
* ITP => IMP. ITP + H2O <=> IMP + Diphosphate (R00720, EC 3.6.1.66). Catalysed by XTP/dITP diphosphohydrolase: rdgB; nucleoside triphosphate diphosphatase: mazG.
* ADP-ribose => D-Ribose 5-phosphate. ADP-ribose + H2O <=> AMP + D-Ribose 5-phosphate (R01054, EC 3.6.1.13, 3.6.1.-). Catalysed by ADP-ribose diphosphatase: nudF (PCA10_52080); ADP compounds hydrolase: nudE (PCA10_53950).
* alpha-D-Ribose 1-phosphate <=> D-Ribose 5-phosphate (R01057, EC 5.4.2.2). Catalysed by phosphomannomutase / phosphoglucomutase: algC (PCA10_55240).
* XTP => Xanthosine 5'-phosphate. XTP + H2O <=> Xanthosine 5'-phosphate + Diphosphate (R02720, EC 3.6.1.66). Catalysed by XTP/dITP diphosphohydrolase: rdgB.
* dIDP <=> dITP. ATP + dIDP <=> ADP + dITP (R03530, EC 2.7.4.6). Catalysed by nucleoside-diphosphate kinase: ndk.
* dITP => 2'-Deoxyinosine 5'-phosphate. dITP + H2O <=> 2'-Deoxyinosine 5'-phosphate + Diphosphate (R03531, EC 3.6.1.66). Catalysed by XTP/dITP diphosphohydrolase: rdgB.
* 3'-AMP => Adenosine. 3'-AMP + H2O <=> Adenosine + Orthophosphate (R01562, EC 3.1.3.6). Catalysed by 5'/3'-nucleotidase: PCA10_12300, surE.
* Guanosine 3'-phosphate => Guanosine. Guanosine 3'-phosphate + H2O <=> Guanosine + Orthophosphate (R02148, EC 3.1.3.6). Catalysed by 5'/3'-nucleotidase: PCA10_12300, surE.
* Sulfate => Adenylyl sulfate. ATP + Sulfate <=> Diphosphate + Adenylyl sulfate (R00529, EC 2.7.7.4). Catalysed by bifunctional enzyme CysN/CysC: cysNC (PCA10_10490); sulfate adenylyltransferase subunit 2: cysD (PCA10_10480).
* Adenylyl sulfate => 3'-Phosphoadenylyl sulfate. ATP + Adenylyl sulfate <=> ADP + 3'-Phosphoadenylyl sulfate (R00509, EC 2.7.1.25). Catalysed by adenylylsulfate kinase: cysC (PCA10_16920); bifunctional enzyme CysN/CysC: cysNC.

## Compounds on the reference map, across all species
ATP; ADP; CO2; Ammonia; AMP; GDP; Glycine; DNA; GTP; RNA; Glyoxylate; 3'-Phosphoadenylyl sulfate; Adenosine 3',5'-bisphosphate; Sulfate; L-Glutamine; ITP; Urea; IDP; D-Ribose 5-phosphate; 5-Phospho-alpha-D-ribose 1-diphosphate; IMP; dATP; GMP; Adenine; Carbamoyl phosphate; dADP; Oxalate; Adenosine; Adenylyl sulfate; Guanine; Hypoxanthine; dGTP; HCO3-; Inosine; ADP-ribose; Deoxyguanosine; dAMP; dGDP; dGMP; Urate; Xanthine; Guanosine; Allantoate; Deoxyadenosine; 3',5'-Cyclic AMP; (S)-Ureidoglycolate; alpha-D-Ribose 1-phosphate; Xanthosine 5'-phosphate; XTP; Oxalureate; 3',5'-Cyclic GMP; Guanosine 3',5'-bis(diphosphate); P1,P4-Bis(5'-adenosyl)tetraphosphate; P1,P4-Bis(5'-guanosyl) tetraphosphate; dIDP; dITP; 3'-AMP; Oxamate; Xanthosine; (S)-Ureidoglycine; (R)(-)-Allantoin; (S)-Allantoin; 2',3'-Cyclic AMP; N-Formiminoglycine; 5-Phosphoribosylamine; Aminoimidazole ribotide; Adenosine tetraphosphate; Inosine 5'-tetraphosphate; N6-(1,2-Dicarboxyethyl)-AMP; 5'-Phosphoribosylglycinamide; 5-Amino-4-imidazolecarboxyamide; 5'-Phosphoribosyl-N-formylglycinamide; P1,P4-Bis(5'-xanthosyl) tetraphosphate; Guanosine 3'-diphosphate 5'-triphosphate; 2-(Formamido)-N1-(5'-phosphoribosyl)acetamidine; 1-(5'-Phosphoribosyl)-5-amino-4-imidazolecarboxamide; 1-(5'-Phosphoribosyl)-5-formamido-4-imidazolecarboxamide; 1-(5-Phospho-D-ribosyl)-5-amino-4-imidazolecarboxylate; 1-(5'-Phosphoribosyl)-5-amino-4-(N-succinocarboxamide)-imidazole; 5-Aminoimidazole; Deoxyinosine; Urate-3-ribonucleoside; 5-Ureido-4-imidazole carboxylate; 5-Amino-4-imidazole carboxylate; Acetyl adenylate; Guanosine 3'-phosphate; 2',3'-Cyclic GMP; Imidazolone; 2'-Deoxyinosine 5'-phosphate; P1,P3-Bis(5'-adenosyl) triphosphate; 5'-Benzoylphosphoadenosine; 5'-Butyrylphosphoinosine; 5-Hydroxyisourate; 5-Hydroxy-2-oxo-4-ureido-2,5-dihydro-1H-imidazole-5-carboxylate; 5-Carboxyamino-1-(5-phospho-D-ribosyl)imidazole; N6-Succino-2-amino-2'-deoxyadenylate; dZMP; dZDP; dZTP; 8-Hydroxyadenine; 2,8-Dihydroxyadenine

The pathway described above: Purine metabolism - Metapseudomonas resinovorans
KEGG pathway pre00230
Class: Metabolism > Nucleotide metabolism

## Modules complete in this genome
* De novo purine biosynthesis, PRPP + glutamine => IMP (M00048)
* Adenine ribonucleotide biosynthesis, IMP => ADP,ATP (M00049)
* Guanine ribonucleotide biosynthesis, IMP => GDP,GTP (M00050)
* Deoxyribonucleotide biosynthesis, ADP/GDP/CDP/UDP => dATP/dGTP/dCTP/dUTP (M00053)
* PRPP biosynthesis, ribose-5P => PRPP (M00005)
* Guanine ribonucleotide degradation, GMP => Urate (M00959)
* Adenine ribonucleotide degradation, AMP => Urate (M00958)

## Related pathways
* Pentose phosphate pathway; Arginine biosynthesis; Alanine, aspartate and glutamate metabolism; Glycine, serine and threonine metabolism; Histidine metabolism; Glyoxylate and dicarboxylate metabolism; Thiamine metabolism; Riboflavin metabolism; Folate biosynthesis
